Gluconeogenesis in Silvanigrella aquatica

Class: Carbohydrate biosynthesis. Proteins placed by automatic annotation (unreviewed entries).

Member: triose-phosphate isomerase (EC 5.3.1.1). Genes: tpiA (AXG55_09530, A0A1L4D1R1)
  D-glyceraldehyde 3-phosphate = dihydroxyacetone phosphate [RHEA:18585]
Member: phosphoenolpyruvate carboxykinase (ATP) (EC 4.1.1.49). Genes: pckA (AXG55_11220, A0A1L4D2N1)
  oxaloacetate + ATP = phosphoenolpyruvate + ADP + CO2 [RHEA:18617]
